A KEGG organism pathway
Organism: Pseudomonas taetrolens (Prokaryotes > Bacteria > other Gammaproteobacteria > Pseudomonas)
Derived from the reference map by orthology, which does not show that the pathway is active here.

## Reaction sequence 1
1) L-Glutamate => 4-Aminobutanoate. L-Glutamate <=> 4-Aminobutanoate + CO2 (R00261, EC 4.1.1.15). Catalysed by glutamate decarboxylase: gadB (NCTC10697_02435).
2) 4-Aminobutanoate <=> Succinate semialdehyde. 4-Aminobutanoate + 2-Oxoglutarate <=> Succinate semialdehyde + L-Glutamate (R01648, EC 2.6.1.19). Catalysed by 5-aminovalerate/4-aminobutyrate aminotransferase: gabT (NCTC10697_04381).
3) Succinate semialdehyde => Succinate. Succinate semialdehyde + NAD+ + H2O <=> Succinate + NADH + H+ (R00713, EC 1.2.1.16). Catalysed by succinate-semialdehyde dehydrogenase / glutarate-semialdehyde dehydrogenase: gabD2_1 (NCTC10697_02507), gabD1 (NCTC10697_04383). Alternatively: Succinate semialdehyde + NADP+ + H2O <=> Succinate + NADPH + H+ (R00714, EC 1.2.1.16, 1.2.1.79). Catalysed by succinate-semialdehyde dehydrogenase / glutarate-semialdehyde dehydrogenase: gabD2_1, gabD1.

## Reaction sequence 2 (genes listed for only part of it)
1) Acetyl-CoA <=> Acetoacetyl-CoA. 2 Acetyl-CoA <=> CoA + Acetoacetyl-CoA (R00238, EC 2.3.1.9). Catalysed by acetyl-CoA C-acetyltransferase: thlA1 (NCTC10697_01869), thlA_1 (NCTC10697_01895), bktB (NCTC10697_02607), thlA_2 (NCTC10697_03789), fadI (NCTC10697_03945).
2) Acetoacetyl-CoA + Acetyl-CoA => (S)-3-Hydroxy-3-methylglutaryl-CoA. Reaction R01978. No gene is listed for this step.
3) (S)-3-Hydroxy-3-methylglutaryl-CoA => Acetoacetate + Acetyl-CoA. (S)-3-Hydroxy-3-methylglutaryl-CoA <=> Acetyl-CoA + Acetoacetate (R01360, EC 4.1.3.4). Catalysed by hydroxymethylglutaryl-CoA lyase: yngG (NCTC10697_01890), mvaB (NCTC10697_03135).
4) Acetoacetate <=> (R)-3-Hydroxybutanoate. (R)-3-Hydroxybutanoate + NAD+ <=> Acetoacetate + NADH + H+ (R01361, EC 1.1.1.30). Catalysed by 3-hydroxybutyrate dehydrogenase: bdhA (NCTC10697_01874).
5) From the product of step 3: Acetoacetate => Acetone. Reaction R01366. No gene is listed for this step.

## Further reactions
* Acetoacetate <=> Acetoacetyl-CoA. Succinyl-CoA + Acetoacetate <=> Succinate + Acetoacetyl-CoA (R00410, EC 2.8.3.5). Catalysed by 3-oxoacid CoA-transferase subunit A: scoA_1 (NCTC10697_01049), scoA_2 (NCTC10697_01897); 3-oxoacid CoA-transferase subunit B: scoB_1 (NCTC10697_01050), scoB_2 (NCTC10697_01896).
* Succinate <=> Fumarate. Quinone + Succinate <=> Hydroquinone + Fumarate (R02164, EC 1.3.5.1). Catalysed by succinate dehydrogenase flavoprotein subunit: sdhA (NCTC10697_01472); succinate dehydrogenase iron-sulfur subunit: sdhB (NCTC10697_01473); succinate dehydrogenase cytochrome b subunit: sdhC (NCTC10697_01470); succinate dehydrogenase membrane anchor subunit: sdhD (NCTC10697_01471).
* Pyruvate => (S)-2-Acetolactate. (S)-2-Acetolactate + CO2 <=> 2 Pyruvate (R00226, EC 2.2.1.6). Catalysed by acetolactate synthase I/II/III large subunit: ilvB_1 (NCTC10697_01107), ilvI (NCTC10697_03764); acetolactate synthase I/III small subunit: ilvH (NCTC10697_03763).
* Butanal => Butanoyl-CoA. Butanal + CoA + NAD+ <=> Butanoyl-CoA + NADH + H+ (R01172, EC 1.2.1.10, 1.2.1.87). Catalysed by acetaldehyde dehydrogenase: dmpF (NCTC10697_02310); acetaldehyde/propanal dehydrogenase: bphJ (NCTC10697_02056).
* Butanoyl-CoA => Crotonoyl-CoA. Butanoyl-CoA + FAD <=> FADH2 + Crotonoyl-CoA (R01175, EC 1.3.8.1). Catalysed by butyryl-CoA dehydrogenase: NCTC10697_01870.
* Crotonoyl-CoA <=> (S)-3-Hydroxybutanoyl-CoA. (S)-3-Hydroxybutanoyl-CoA <=> Crotonoyl-CoA + H2O (R03026, EC 4.2.1.17). Catalysed by enoyl-CoA hydratase: echA8_1 (NCTC10697_01871), echA8_3 (NCTC10697_02068); 3-hydroxyacyl-CoA dehydrogenase / enoyl-CoA hydratase / 3-hydroxybutyryl-CoA epimerase / enoyl-CoA isomerase: fadB (NCTC10697_01330).
* (S)-3-Hydroxybutanoyl-CoA <=> Acetoacetyl-CoA. (S)-3-Hydroxybutanoyl-CoA + NAD+ <=> Acetoacetyl-CoA + NADH + H+ (R01975, EC 1.1.1.35). Catalysed by 3-hydroxyacyl-CoA dehydrogenase / enoyl-CoA hydratase / 3-hydroxybutyryl-CoA epimerase / enoyl-CoA isomerase: fadB.
* (S)-3-Hydroxybutanoyl-CoA <=> (R)-3-Hydroxybutanoyl-CoA (R03276, EC 5.1.2.3). Catalysed by 3-hydroxyacyl-CoA dehydrogenase / enoyl-CoA hydratase / 3-hydroxybutyryl-CoA epimerase / enoyl-CoA isomerase: fadB.
* (R)-3-Hydroxybutanoyl-CoA <=> Crotonoyl-CoA. (R)-3-Hydroxybutanoyl-CoA <=> Crotonoyl-CoA + H2O (R03027, EC 4.2.1.55). Catalysed by 3-hydroxybutyryl-CoA dehydratase: phaJ (NCTC10697_03354).
* Maleic acid <=> Fumarate (R01087, EC 5.2.1.1). Catalysed by maleate isomerase: NCTC10697_01681, NCTC10697_01914.
* 2-Hydroxyglutarate <=> 2-Hydroxyglutaryl-CoA. Acetyl-CoA + 2-Hydroxyglutarate <=> Acetate + 2-Hydroxyglutaryl-CoA (R04000, EC 2.8.3.12). Catalysed by glutaconate CoA-transferase, subunit A: catI (NCTC10697_01038); glutaconate CoA-transferase, subunit B: gctB (NCTC10697_01039).
* Succinyl-CoA <=> Succinate. Succinyl-CoA + Acetate <=> Acetyl-CoA + Succinate (R10343, EC 2.8.3.18). Catalysed by succinyl-CoA:acetate CoA-transferase: scpC (NCTC10697_04416).

Name of this pathway: Butanoate metabolism - Pseudomonas taetrolens
KEGG pathway ptae00650
Class: Metabolism > Carbohydrate metabolism
